Gut microbiome atlas model msp_0849: Transport
Organism: unclassified Alistipes (metagenomic species pangenome msp_0849)
151 reactions.
The model file names no subsystems; reactions are grouped by the subsystem or pathway that their identifiers have in BiGG, VMH, KEGG or MetaCyc, so a group may be only a fragment of its pathway.

1. t_Cl
   Cl- [boundary] <-> Cl- [cytosol]

2. t_Sulfate
   Sulfate [boundary] <-> Sulfate [cytosol]

3. t_Cu2+
   Cu2+ [boundary] <-> Cu2+ [cytosol]

4. t_Mg
   Mg [boundary] <-> Mg [cytosol]

5. t_Ca2+
   Ca2+ [boundary] <-> Ca2+ [cytosol]

6. t_NH3
   NH3 [boundary] <-> NH3 [cytosol]

7. t_H2O
   H2O [boundary] <-> H2O [cytosol]

8. t_Biomass
   Biomass [boundary] <-> Biomass [cytosol]

9. t_Butyrate
   Butyrate [boundary] <-> Butyrate [cytosol]

10. t_D-Lactate
   D-Lactate [boundary] <-> D-Lactate [cytosol]

11. t_Formate
   Formate [boundary] <-> Formate [cytosol]

12. t_L-Lactate
   L-Lactate [boundary] <-> L-Lactate [cytosol]

13. t_Nitrite
   Nitrite [boundary] <-> Nitrite [cytosol]

14. t_Phosphate
   Phosphate [boundary] <-> Phosphate [cytosol]

15. t_Propionate
   Propionate [boundary] <-> Propionate [cytosol]

16. t_O2
   O2 [boundary] <-> O2 [cytosol]

17. t_D-Glucose
   D-Glucose [boundary] <-> D-Glucose [cytosol]

18. t_CO2
   CO2 [boundary] <-> CO2 [cytosol]

19. t_Acetate
   Acetate [boundary] <-> Acetate [cytosol]

20. t_Succinate
   Succinate [boundary] <-> Succinate [cytosol]

21. t_(S,S)-2,3-Butanediol
   (S,S)-2,3-Butanediol [boundary] <-> (S,S)-2,3-Butanediol [cytosol]

22. t_H2S
   H2S [boundary] <-> H2S [cytosol]

23. t_Fe2
   Fe2+ [boundary] <-> Fe2+ [cytosol]

24. t_fe3
   fe3 [boundary] <-> fe3 [cytosol]

25. t_Acetaldehyde
   Acetaldehyde [boundary] <-> Acetaldehyde [cytosol]

26. t_Adenosine
   Adenosine [boundary] <-> Adenosine [cytosol]

27. t_AMP
   AMP [boundary] <-> AMP [cytosol]

28. t_Amylotriose
   Amylotriose [boundary] <-> Amylotriose [cytosol]

29. t_BIOT
   BIOT [boundary] <-> BIOT [cytosol]

30. t_Choline
   Choline [boundary] <-> Choline [cytosol]

31. t_Cytidine
   Cytidine [boundary] <-> Cytidine [cytosol]

32. t_Cytosine
   Cytosine [boundary] <-> Cytosine [cytosol]

33. t_DAlanine
   D-Alanine [boundary] <-> D-Alanine [cytosol]

34. t_Deoxyadenosine
   Deoxyadenosine [boundary] <-> Deoxyadenosine [cytosol]

35. t_Deoxycytidine
   Deoxycytidine [boundary] <-> Deoxycytidine [cytosol]

36. t_Deoxyguanosine
   Deoxyguanosine [boundary] <-> Deoxyguanosine [cytosol]

37. t_Deoxyinosine
   Deoxyinosine [boundary] <-> Deoxyinosine [cytosol]

38. t_Deoxyuridine
   Deoxyuridine [boundary] <-> Deoxyuridine [cytosol]

39. t_DRibose
   D-Ribose [boundary] <-> D-Ribose [cytosol]

40. t_DSerine
   D-Serine [boundary] <-> D-Serine [cytosol]

41. t_GLUM
   GLUM [boundary] <-> GLUM [cytosol]

42. t_Glycerol
   Glycerol [boundary] <-> Glycerol [cytosol]

43. t_GSH
   GSH [boundary] <-> GSH [cytosol]

44. t_Guanine
   Guanine [boundary] <-> Guanine [cytosol]

45. t_H2S2O3
   H2S2O3 [boundary] <-> H2S2O3 [cytosol]

46. t_Heme
   Heme [boundary] <-> Heme [cytosol]

47. t_Homocysteine
   Homocysteine [boundary] <-> Homocysteine [cytosol]

48. t_HYXN
   HYXN [boundary] <-> HYXN [cytosol]

49. t_Inosine
   Inosine [boundary] <-> Inosine [cytosol]

50. t_LACT
   LACT [boundary] <-> LACT [cytosol]

51. t_LAlanine
   L-Alanine [boundary] <-> L-Alanine [cytosol]

52. t_LArginine
   L-Arginine [boundary] <-> L-Arginine [cytosol]

53. t_LAsparagine
   L-Asparagine [boundary] <-> L-Asparagine [cytosol]

54. t_LAspartate
   L-Aspartate [boundary] <-> L-Aspartate [cytosol]

55. t_LCysteine
   L-Cysteine [boundary] <-> L-Cysteine [cytosol]

56. t_LGlutamate
   L-Glutamate [boundary] <-> L-Glutamate [cytosol]

57. t_LGlutamine
   L-Glutamine [boundary] <-> L-Glutamine [cytosol]

58. t_LHistidine
   L-Histidine [boundary] <-> L-Histidine [cytosol]

59. t_LInositol
   L-Inositol [boundary] <-> L-Inositol [cytosol]

60. t_LIsoleucine
   L-Isoleucine [boundary] <-> L-Isoleucine [cytosol]

61. t_LLeucine
   L-Leucine [boundary] <-> L-Leucine [cytosol]

62. t_LLysine
   L-Lysine [boundary] <-> L-Lysine [cytosol]

63. t_LMethionine
   L-Methionine [boundary] <-> L-Methionine [cytosol]

64. t_LPhenylalanine
   L-Phenylalanine [boundary] <-> L-Phenylalanine [cytosol]

65. t_LThreonine
   L-Threonine [boundary] <-> L-Threonine [cytosol]

66. t_LTryptophan
   L-Tryptophan [boundary] <-> L-Tryptophan [cytosol]

67. t_LTyrosine
   L-Tyrosine [boundary] <-> L-Tyrosine [cytosol]

68. t_LValine
   L-Valine [boundary] <-> L-Valine [cytosol]

69. t_Maltose
   Maltose [boundary] <-> Maltose [cytosol]

70. t_Niacin
   Niacin [boundary] <-> Niacin [cytosol]

71. t_Ornithine
   Ornithine [boundary] <-> Ornithine [cytosol]

72. t_PPi
   PPi [boundary] <-> PPi [cytosol]

73. t_Pyridoxol
   Pyridoxol [boundary] <-> Pyridoxol [cytosol]

74. t_XAN
   XAN [boundary] <-> XAN [cytosol]

75. t_5Deoxyadenosine
   5'-Deoxyadenosine [boundary] <-> 5'-Deoxyadenosine [cytosol]

76. t_Acetoacetate
   Acetoacetate [boundary] <-> Acetoacetate [cytosol]

77. t_Calomide
   Calomide [boundary] <-> Calomide [cytosol]

78. t_Carnosine
   Carnosine [boundary] <-> Carnosine [cytosol]

79. t_Cbl
   Cbl [boundary] <-> Cbl [cytosol]

80. t_Citrate
   Citrate [boundary] <-> Citrate [cytosol]

81. t_CysGly
   Cys-Gly [boundary] <-> Cys-Gly [cytosol]

82. t_Glycine
   Glycine [boundary] <-> Glycine [cytosol]

83. t_Glycolaldehyde
   Glycolaldehyde [boundary] <-> Glycolaldehyde [cytosol]

84. t_LProline
   L-Proline [boundary] <-> L-Proline [cytosol]

85. t_Maltohexaose
   Maltohexaose [boundary] <-> Maltohexaose [cytosol]

86. t_Methanol
   Methanol [boundary] <-> Methanol [cytosol]

87. t_NAcetylDglucosamine
   N-Acetyl-D-glucosamine [boundary] <-> N-Acetyl-D-glucosamine [cytosol]

88. t_PM
   PM [boundary] <-> PM [cytosol]

89. t_Putrescine
   Putrescine [boundary] <-> Putrescine [cytosol]

90. t_Pyridoxal
   Pyridoxal [boundary] <-> Pyridoxal [cytosol]

91. t_Riboflavin
   Riboflavin [boundary] <-> Riboflavin [cytosol]

92. t_Sorbitol
   Sorbitol [boundary] <-> Sorbitol [cytosol]

93. t_Spermidine
   Spermidine [boundary] <-> Spermidine [cytosol]

94. t_Sucrose
   Sucrose [boundary] <-> Sucrose [cytosol]

95. t_Taurine
   Taurine [boundary] <-> Taurine [cytosol]

96. t_Thiamin
   Thiamin [boundary] <-> Thiamin [cytosol]

97. t_Thyminose
   Thyminose [boundary] <-> Thyminose [cytosol]

98. t_TRHL
   TRHL [boundary] <-> TRHL [cytosol]

99. t_Uracil
   Uracil [boundary] <-> Uracil [cytosol]

100. t_Uridine
   Uridine [boundary] <-> Uridine [cytosol]

101. t_Mn2+
   Mn2+ [boundary] <-> Mn2+ [cytosol]

102. t_Fumarate
   Fumarate [boundary] <-> Fumarate [cytosol]

103. t_Oxidized glutathione
   Oxidized glutathione [boundary] <-> Oxidized glutathione [cytosol]

104. t_Adenine
   Adenine [boundary] <-> Adenine [cytosol]

105. t_Nicotinamide
   Nicotinamide [boundary] <-> Nicotinamide [cytosol]

106. t_Co2+
   Co2+ [boundary] <-> Co2+ [cytosol]

107. t_D-Glutamate
   D-Glutamate [boundary] <-> D-Glutamate [cytosol]

108. t_Chorismate
   Chorismate [boundary] <-> Chorismate [cytosol]

109. t_Folate
   Folate [boundary] <-> Folate [cytosol]

110. t_Siroheme
   Siroheme [boundary] <-> Siroheme [cytosol]

111. t_Menaquinone 7
   Menaquinone 7 [boundary] <-> Menaquinone 7 [cytosol]

112. NADH dehydrogenase (menaquinone-7 & 4 protons), EC 1.6.5.3
   NADH [cytosol] + 5 H+ [cytosol] + Menaquinone 7 [cytosol] -> NAD [cytosol] + mql7 [cytosol] + 4 H+ [extracellularC]

113. NADH dehydrogenase (Menaquinone 7 & 2 protons)
   NADH [cytosol] + 3 H+ [cytosol] + Menaquinone 7 [cytosol] -> NAD [cytosol] + mql7 [cytosol] + 2 H+ [extracellularC]

114. t_2-Demethylmenaquinone 8
   2-Demethylmenaquinone 8 [boundary] <-> 2-Demethylmenaquinone 8 [cytosol]

115. NADH dehydrogenase (demethylmenaquinone-8 & 3 protons) (periplasm), EC 1.6.5.3
   NADH [cytosol] + 2-Demethylmenaquinone 8 [cytosol] + H+ [extracellularC] -> NAD [cytosol] + 2-Demethylmenaquinol 8 [cytosol]

116. NADH dehydrogenase (demethylmenaquinone-8 & 2.8 protons), EC 1.6.5.3
   NADH [cytosol] + 3.8 H+ [cytosol] + 2-Demethylmenaquinone 8 [cytosol] -> NAD [cytosol] + 2-Demethylmenaquinol 8 [cytosol] + 2.8 H+ [extracellularC]

117. t_Menaquinone 8
   Menaquinone 8 [boundary] <-> Menaquinone 8 [cytosol]

118. NADH dehydrogenase (menaquinone-8 & 3 protons) (periplasm), EC 1.6.5.3
   NADH [cytosol] + 4 H+ [cytosol] + Menaquinone 8 [cytosol] -> NAD [cytosol] + Menaquinol 8 [cytosol] + 3 H+ [extracellularC]

119. NADH dehydrogenase (menaquinone-8 & 2 protons), EC 1.6.5.3
   NADH [cytosol] + 3 H+ [cytosol] + Menaquinone 8 [cytosol] -> NAD [cytosol] + Menaquinol 8 [cytosol] + 2 H+ [extracellularC]

120. t_Ubiquinone-8
   Ubiquinone-8 [boundary] <-> Ubiquinone-8 [cytosol]

121. t_2-Oxobutyrate
   2-Oxobutyrate [boundary] <-> 2-Oxobutyrate [cytosol]

122. t_3MOP
   3MOP [boundary] <-> 3MOP [cytosol]

123. t_ABEE
   ABEE [boundary] <-> ABEE [cytosol]

124. t_Neu5Ac
   Neu5Ac [boundary] <-> Neu5Ac [cytosol]

125. t_Glycerol-3-phosphate
   Glycerol-3-phosphate [boundary] <-> Glycerol-3-phosphate [cytosol]

126. t_H+
   H+ [boundary] <-> H+ [cytosol]

127. t_indol
   indol [boundary] <-> indol [cytosol]

128. t_Nicotinamide ribonucleotide
   Nicotinamide ribonucleotide [boundary] <-> Nicotinamide ribonucleotide [cytosol]

129. t_PAN
   PAN [boundary] <-> PAN [cytosol]

130. t_Pyridoxal phosphate
   Pyridoxal phosphate [boundary] <-> Pyridoxal phosphate [cytosol]

131. t_Zn2+
   Zn2+ [boundary] <-> Zn2+ [cytosol]

132. t_1,2-Diacyl-sn-glycerol dioctadecanoyl
   1,2-Diacyl-sn-glycerol dioctadecanoyl [boundary] <-> 1,2-Diacyl-sn-glycerol dioctadecanoyl [cytosol]

133. t_meso-2,6-Diaminopimelate
   meso-2,6-Diaminopimelate [boundary] <-> meso-2,6-Diaminopimelate [cytosol]

134. t_L-Serine
   L-Serine [boundary] <-> L-Serine [cytosol]

135. t_D-Fructose
   D-Fructose [boundary] <-> D-Fructose [cytosol]

136. t_D-Mannose
   D-Mannose [boundary] <-> D-Mannose [cytosol]

137. t_beta D-Galactose
   beta D-Galactose [boundary] <-> beta D-Galactose [cytosol]

138. t_L-Fucose
   L-Fucose [boundary] <-> L-Fucose [cytosol]

139. t_Starch
   Starch [boundary] <-> Starch [cytosol]

140. t_octanoate
   octanoate [boundary] <-> octanoate [cytosol]

141. t_Melibiose
   Melibiose [boundary] <-> Melibiose [cytosol]

142. t_Amylose
   Amylose [boundary] <-> Amylose [cytosol]

143. t_Raffinose_Melitose
   Melitose [boundary] <-> Melitose [cytosol]

144. t_Isovaleric_acid
   Isovaleric acid [boundary] <-> Isovaleric acid [cytosol]

145. t_H2O2
   H2O2 [boundary] <-> H2O2 [cytosol]

146. NADH dehydrogenase (ubiquinone-8 & 3 protons) (periplasm), EC 1.6.5.3
   NADH [cytosol] + 4 H+ [cytosol] + Ubiquinone-8 [cytosol] -> NAD [cytosol] + Ubiquinol-8 [cytosol] + 3 H+ [extracellularC]

147. NADH:ubiquinone oxidoreductase, EC 1.6.5.3, 1.6.99.3
   QH2 [cytosol] -> Q [cytosol] + 2 H+ [extracellularC]

148. NADH dehydrogenase (ubiquinone-8 & 4 protons), EC 1.6.5.3
   NADH [cytosol] + 5 H+ [cytosol] + Ubiquinone-8 [cytosol] -> NAD [cytosol] + Ubiquinol-8 [cytosol] + 4 H+ [extracellularC]

149. NADH dehydrogenase (methylmenaquinone-7 & 4 protons), EC 1.6.5.3
   NADH [cytosol] + 5 H+ [cytosol] + methylmenaquinone 7 [cytosol] -> NAD [cytosol] + methymenaquinol 7 [cytosol] + 4 H+ [extracellularC]

150. NADH dehydrogenase (ubiquinone-8 & 3.5 protons), EC 1.6.5.3
   NADH [cytosol] + 4.5 H+ [cytosol] + Ubiquinone-8 [cytosol] -> NAD [cytosol] + Ubiquinol-8 [cytosol] + 3.5 H+ [extracellularC]

151. t_Sulfite
   Sulfite [boundary] <-> Sulfite [cytosol]